Organism: Gossypium hirsutum
Source: MapMan bin assignment (PLAZA 5.0)

Component RRP40 (2):
Gohir.A03G097600, Gohir.D02G116700

Component RRP41 (2):
Gohir.A11G094100, Gohir.D11G099100

Component RRP42 (2):
Gohir.A05G411500, Gohir.D04G004500

Component RRP43 (4):
Gohir.A01G009000, Gohir.A02G158900, Gohir.D01G008666, Gohir.D01G090600

Component RRP45 (4):
Gohir.A02G140600, Gohir.A09G112400, Gohir.D03G050900, Gohir.D09G109100

Component RRP46 (3):
Gohir.A13G186200, Gohir.D06G093150, Gohir.D13G193000

Component RRP4 (4):
Gohir.A10G082900, Gohir.A11G223700, Gohir.D10G105100, Gohir.D11G226800

Component CSL4 (2):
Gohir.A13G161900, Gohir.D13G172100

Component MTR3/RRP41L (2):
Gohir.A05G104600, Gohir.D05G104400

MapMan bin: RNA processing > RNA surveillance > exosome complex > EXO9 core complex
Identifier: 16.4.1.1
Parent bin: RNA processing > RNA surveillance > exosome complex
Child terms with annotated genes: RNA processing > RNA surveillance > exosome complex > EXO9 core complex > component RRP40 (2); RNA processing > RNA surveillance > exosome complex > EXO9 core complex > component RRP41 (2); RNA processing > RNA surveillance > exosome complex > EXO9 core complex > component RRP42 (2); RNA processing > RNA surveillance > exosome complex > EXO9 core complex > component RRP43 (4); RNA processing > RNA surveillance > exosome complex > EXO9 core complex > component RRP45 (4); RNA processing > RNA surveillance > exosome complex > EXO9 core complex > component RRP46 (3); RNA processing > RNA surveillance > exosome complex > EXO9 core complex > component RRP4 (4); RNA processing > RNA surveillance > exosome complex > EXO9 core complex > component CSL4 (2); RNA processing > RNA surveillance > exosome complex > EXO9 core complex > component MTR3/RRP41L (2)
